DNA damage response > homologous recombination repair (HR) > BRCC DNA-damage response complex > component BRCC36
Eucalyptus grandis, MapMan bin assignment (PLAZA 5.0)

Identifier: 14.3.2.2
Parent bin: DNA damage response > homologous recombination repair (HR) > BRCC DNA-damage response complex

Genes assigned to this bin (1):
- LOC104423161 (lys-63-specific deubiquitinase BRCC36)
